A KEGG organism pathway
Organism: Pieris napi (green-veined white) (Eukaryotes > Animals > Insects > Lepidoptera)
Genes are placed on KEGG's reference pathway by orthology. The organism may not use every step.

[Genes]
Dhc64C (125050367): dynein heavy chain, cytoplasmic isoform X1 [K10413]
btv (125061360): cytoplasmic dynein 2 heavy chain 1 [K10414]
sw (125063179): cytoplasmic dynein 1 intermediate chain isoform X1 [K10415]
Dlic (125050789): cytoplasmic dynein 1 light intermediate chain 2 [K10416]
125055614: dynein light chain 2, cytoplasmic [K10418]
robl (125063503): dynein light chain roadblock-type 2 [K10419]
125050665: dynein light chain roadblock-type 2-like [K10419]
125050666: dynein light chain roadblock-type 2-like [K10419]
125050664: dynein light chain roadblock-type 1-like [K10419]
125051585: dynein light chain Tctex-type 1-like [K10420]
Dlc90F (125053491): dynein light chain Tctex-type [K10420]
Dhc36C (125056173): dynein axonemal heavy chain 7 [K10408]
125056498: dynein axonemal heavy chain 1-like [K10408]
Dnah3 (125058121): dynein axonemal heavy chain 3 [K10408]
Dhc93AB (125059763): dynein beta chain, ciliary [K10408]
Dhc98D (125060043): dynein axonemal heavy chain 10 [K10408]
Dhc1 (125062188): LOW QUALITY PROTEIN: dynein axonemal heavy chain 5 [K10408]
Dhc16F (125062694): dynein axonemal heavy chain 6 [K10408]
Dhc62B (125063073): dynein axonemal heavy chain 12 [K10408]
125063607: dynein beta chain, ciliary-like isoform X1 [K10408]
kl-3 (125063711): dynein axonemal heavy chain 8 [K10408]
kl-2 (125050816): dynein axonemal heavy chain 2 [K10408]
125060975: dynein intermediate chain 2, ciliary [K10409]
Dnai2 (125048774): dynein intermediate chain 3, ciliary [K11143]
125051323: dynein axonemal intermediate chain 2-like [K11143]
125057495: dynein intermediate chain 3, ciliary-like [K11143]
mmm (125063719): dynein axonemal intermediate chain 3 [K24722]
Dnali1 (125060368): putative inner dynein arm light chain, axonemal [K10410]
125056114: dynein axonemal light chain 1-like [K10411]
125061384: dynein axonemal light chain 1-like [K10411]
125049900: dynein axonemal light chain 4 [K10412]
DCTN1-p150 (125058431): dynactin subunit 1 isoform X1 [K04648]
DCTN2-p50 (125048822): dynactin subunit 2 [K10424]
125060316: uncharacterized protein LOC125060316 [K10425]
DCTN4-p62 (125063183): dynactin subunit 4 [K10426]
DCTN5-p25 (125054238): dynactin subunit 5 [K10427]
DCTN6-p27 (125052831): dynactin subunit 6 [K10428]
Arp1 (125058519): alpha-centractin [K16575]
Arp10 (125051948): actin-related protein 10 [K16576]
cpa (125057257): F-actin-capping protein subunit alpha [K10364]
cpb (125060887): F-actin-capping protein subunit beta isoform X1 [K10365]
125053594: bicaudal D-related protein homolog [K16756]
hook (125054427): protein hook [K16536]
Tua3 (125056928): tubulin alpha chain-like isoform X1 [K07374]
Tua1 (125057044): tubulin alpha chain [K07374]
125062153: tubulin alpha chain-like [K07374]
125062753: tubulin alpha-1 chain-like [K07374]
Tua2 (125063188): tubulin alpha chain [K07374]
125057033: tubulin beta chain [K07375]
125061298: tubulin beta chain-like [K07375]
125061308: tubulin beta chain-like [K07375]
125050041: tubulin beta-1 chain-like [K07375]
125050213: tubulin beta chain-like [K07375]
125050706: tubulin beta-1 chain [K07375]
125051415: tubulin beta chain-like [K07375]
125051416: tubulin beta-4B chain-like [K07375]
Tub4 (125051417): tubulin beta-4B chain [K07375]
gammaTub37C (125059776): tubulin gamma-2 chain-like [K10389]
Khc (125053375): kinesin heavy chain [K10396; EC 5.6.1.3]
Klc (125051491): kinesin light chain isoform X1 [K10407]
Klp64D (125058466): kinesin-like protein KIF3A [K10394]
125061731: kinesin-like protein Klp68D isoform X1 [K20196]
Kap3 (125056729): kinesin-associated protein 3 [K25388]
unc-104 (125060703): kinesin-like protein unc-104 isoform X1 [K10392]
Khc-73 (125060034): kinesin-like protein KIF13B isoform X1 [K17914]
Klp98A (125054447): kinesin-like protein Klp98A isoform X1 [K17916]
Klp3A (125051447): chromosome-associated kinesin KIF4 isoform X1 [K10395]
Klp31E (125059932): kinesin-like protein KIF21A isoform X1 [K24185]
Klp61F (125053765): kinesin-like protein Klp61F [K10398]
pav (125055265): kinesin-like protein KIF23 [K17387]
125048975: kinesin-like protein KIF18B isoform X1 [K10401]
125056947: kinesin-like protein KIF18A isoform X1 [K10401]
Kif19A (125057536): kinesin-like protein KIF19 isoform X1 [K26157]
125052332: kinesin-like protein CG14535 isoform X1 [K10404]
125048959: kinesin-like protein KIF12 [K10399]
Klp10A (125059607): kinesin-like protein Klp10A isoform X1 [K10393]
Ncd (125054711): protein claret segregational [K10405; EC 5.6.1.4]
Myo31DF (125048787): unconventional myosin ID [K10356]
Myo61F (125048810): unconventional myosin IC isoform X1 [K10356]
125049852: myosin-IIIb-like isoform X1 [K08834; EC 2.7.11.1]
ninaC (125051061): neither inactivation nor afterpotential protein C isoform X1 [K08834; EC 2.7.11.1]
didum (125062317): unconventional myosin-Va isoform X1 [K10357]
jar (125052957): myosin heavy chain 95F isoform X1 [K10358]
ck (125055856): myosin-VIIa isoform X1 [K10359]
125050914: myosin-VIIa-like [K10359]
125050690: unconventional myosin-IXAa-like isoform X1 [K10360]
Myo10A (125050776): myosin-VIIa [K10361]
Mhcl (125053797): unconventional myosin-XVIIIa isoform X1 [K10362]
Mhc (125048536): myosin heavy chain, muscle isoform X1 [K17751]
zip (125057684): myosin heavy chain, non-muscle isoform X1 [K10352]
Mlc-c (125052666): myosin-2 essential light chain isoform X1 [K12751]
sqh (125059014): myosin regulatory light chain sqh [K12757]
125057293: actin-5C [K05692]
125057294: actin, cytoplasmic A3a [K05692]
125062313: actin-104-like [K10355]
TpnT (125059019): troponin T, skeletal muscle isoform X1 [K12046]
Tm1 (125050193): tropomyosin-1 isoform X1 [K10373]
Tm2 (125050071): tropomyosin-1 [K10373]

The pathway described above: Motor proteins - Pieris napi (green-veined white)
KEGG pathway pnap04814
Class: Cellular Processes > Cell motility
